# Lysine degradation - Owariibacterium komagatae
KEGG pathway oko00310
Organism: Owariibacterium komagatae (Prokaryotes > Bacteria > Clostridia > Owariibacterium)
Genes are placed on KEGG's reference pathway by orthology. The organism may not use every step.
Only part of this genome's gene assignments is listed here.
Class: Metabolism > Amino acid metabolism

## Reactions
- 4-Trimethylammoniobutanal => 4-Trimethylammoniobutanoate. 4-Trimethylammoniobutanal + NAD+ + H2O <=> 4-Trimethylammoniobutanoate + NADH + H+ (R03283, EC 1.2.1.3). Catalysed by aldehyde dehydrogenase (NAD+): Ruko_31430.
